Organism: Eleutherodactylus coqui. Proteins placed by automatic annotation (unreviewed entries).

Sub-pathway: (S)-3-hydroxy-3-methylglutaryl-CoA from 3-isovaleryl-CoA
Step 2 of 3: methylcrotonoyl-CoA carboxylase (EC 6.4.1.4). Genes: GDO78_014870 (A0A8J6B2S0), GDO78_007718 (A0A8J6FJH5)
  3-methylbut-2-enoyl-CoA + hydrogencarbonate + ATP = 3-methyl-(2E)-glutaconyl-CoA + ADP + phosphate + H(+) [RHEA:13589]

Pathway: L-leucine degradation (amino-acid degradation) in Eleutherodactylus coqui.
